A KEGG organism pathway
Organism: Gracilibacillus salitolerans (Prokaryotes > Bacteria > Bacilli > Gracilibacillus)
Derived from the reference map by orthology, which does not show that the pathway is active here.

Interactions and regulation (reference wiring, genes placed by orthology):
  GI584_17710 [luxS] is linked to R-THMF (relation type not given).
  GI584_20955 [spo0F] activates spo0A by phosphorylation.
  GI584_14090 [spo0B] activates spo0A by phosphorylation.

Genes:
  GI584_17710: S-ribosylhomocysteine lyase [K07173; EC 4.4.1.21]
  hfq (GI584_11485): RNA chaperone Hfq [K03666]
  trpE (GI584_21525): anthranilate synthase component I [K01657; EC 4.1.3.27]
  GI584_21520: aminodeoxychorismate/anthranilate synthase component II [K01658; EC 4.1.3.27]
  GI584_19840: extracellular solute-binding protein [K02055]
  GI584_19825: ABC transporter permease subunit [K02053]
  GI584_19830: ABC transporter permease subunit [K02054]
  potA (GI584_19835): polyamine ABC transporter ATP-binding protein [K02052]
  GI584_19500: pectate lyase [K01728; EC 4.2.2.2]
  GI584_08755: hypothetical protein [K20276]
  GI584_05735: AMP-binding protein [K01897; EC 6.2.1.3]
  GI584_18095: peptidase [K01218; EC 3.2.1.78]
  ribD (GI584_03020): bifunctional diaminohydroxyphosphoribosylaminopyrimidine deaminase/5-amino-6-(5-phosphoribosylamino)uracil reductase RibD [K11752; EC 3.5.4.26, 1.1.1.193]
  GI584_09175: peptide ABC transporter substrate-binding protein [K15580]
  GI584_16930: peptide ABC transporter substrate-binding protein [K15580]
  GI584_16925: ABC transporter permease subunit [K15581]
  GI584_16920: ABC transporter permease subunit [K15582]
  GI584_16915: ATP-binding cassette domain-containing protein [K15583]
  GI584_16910: ATP-binding cassette domain-containing protein [K10823]
  GI584_07265: ABC transporter substrate-binding protein [K02035]
  GI584_07270: ABC transporter permease subunit [K02033]
  GI584_07275: ABC transporter permease subunit [K02034]
  GI584_07280: ATP-binding cassette domain-containing protein [K02031]
  yidC (GI584_23705): YidC family membrane integrase SpoIIIJ [K03217]
  GI584_20155: hypothetical protein [K02250]
  GI584_20350: hypothetical protein [K02250]
  GI584_17210: competence transcription factor [K02250]
  secDF (GI584_13955): protein translocase subunit SecDF [K12257]
  secE (GI584_00845): preprotein translocase subunit SecE [K03073]
  secG (GI584_09005): preprotein translocase subunit SecG [K03075]
  secY (GI584_01025): preprotein translocase subunit SecY [K03076]
  yajC (GI584_13995): preprotein translocase subunit YajC [K03210]
  secA (GI584_08760): preprotein translocase subunit SecA [K03070; EC 7.4.2.8]
  ftsY (GI584_10920): signal recognition particle-docking protein FtsY [K03110]
  GI584_10930: signal recognition particle protein [K03106; EC 3.6.5.4]
  GI584_20495: DNA-binding response regulator [K07692]
  GI584_08410: response regulator [K07692]
  GI584_20955: response regulator [K02490]
  GI584_14090: hypothetical protein [K06375; EC 2.7.-.-]
  spo0A (GI584_12900): sporulation transcription factor Spo0A [K07699]
  GI584_20610: helix-turn-helix domain-containing protein [K20480]

This pathway is Quorum sensing - Gracilibacillus salitolerans.
KEGG pathway grc02024
Class: Cellular Processes > Cellular community - prokaryotes
